Exchange and demand reactions in Cetobacterium ceti ATCC 700028
Subsystem of EMBL GEMs Cetobacterium ceti ATCC 700028, a genome-scale metabolic model of Cetobacterium ceti ATCC 700028. It holds 156 reactions.

Boundary reactions, extracellular space, both ways: D-Glucose; H2O; Meso-2,6-Diaminoheptanedioate; H+; 2-Oxobutanoate; D-Glycerate 2-phosphate; L-Leucine; 3'-AMP; 3'-cmp; 3'-GMP; 3-Oxoadipate; L-alanine-D-glutamate-meso-2,6-diaminoheptanedioate; 3-Phospho-D-glycerate; 3'-UMP; L-Alanine; Chloride; 4-Aminobutanoate; Acetaldehyde; N-Acetyl-D-glucosamine; Acetate; Choline; N-Acetylneuraminate; Phosphate; Adenosine; Inosine; Ammonium; Adenine; L-Malate; L-Asparagine; D-Alanine; L-Glutamine; Glycine; L-Arginine; Cys-Gly; Maltose; N-Acetyl-D-glucosamine(anhydrous)N-Acetylmuramic acid; Fe3+; L-Lysine; Ornithine; L-Aspartate; Potassium; L-Proline; Cellobiose; Methanol; Butyrate (n-C4:0); Benzoate; Calcium; 1,5-Diaminopentane; Choline sulfate; Citrate; L-Citrulline; Magnesium; Mn2+; Co2+; Zinc; Succinate; Formate; Cold adapted KDO(2)-lipid (A); CO2; Core oligosaccharide lipid A; Cu2+; Hydrogen cyanide; O2; L-Glutamate; Cytidine; Deoxyadenosine; DAMP; DCMP; Deoxycytidine; 2-Dehydro-3-deoxy-D-gluconate; Dihydroxyacetone; Deoxyribose; DUMP; Deoxyuridine; Phosphoethanolamine KDO(2)-lipid (A); Ethanolamine; Ethanol; H2; Fe2+; D-Fructose; L-Fucose; Fumarate; D-Galactose; Galactitol; D-Glucosamine; D-Gluconate; D-Glucuronate; Glycerol 3-phosphate; Glycine betaine; Glycolate; Glycerol; 4-Amino-4-deoxy-L-arabinose modified core oligosaccharide lipid A (G. metallireducens, variant 1); Guanine; Hydrogen sulfide; Protoheme; L-Histidine; 4-Hydroxyphenylacetate; Hypoxanthine; L-Idonate; L-Isoleucine; Indole; Myo-Inositol; KDO(2)-lipid IV(A); Lactose; L-alanine-D-glutamate; L-alanine-L-glutamate; L-Lactate; D-Mannose; Two linked disacharide pentapeptide murein units (uncrosslinked, middle of chain); Two disacharide linked murein units, pentapeptide crosslinked tetrapeptide (A2pm->D-ala) (middle of chain); Three disacharide linked murein units (pentapeptide crosslinked tetrapeptide (A2pm->D-ala) tetrapeptide corsslinked tetrapeptide (A2pm->D-ala)) (middle of chain); Two disacharide linked murein units, tetrapeptide corsslinked tetrapeptide (A2pm->D-ala) (middle of chain); Three disacharide linked murein units (tetrapeptide crosslinked tetrapeptide (A2pm->D-ala) & tetrapeptide corsslinked tetrapeptide (A2pm->D-ala)) (middle of chain); Two linked disacharide pentapeptide and tetrapeptide murein units (uncrosslinked, middle of chain); Two linked disacharide tetrapeptide murein units (uncrosslinked, middle of chain); Two linked disacharide tetrapeptide and tripeptide murein units (uncrosslinked, middle of chain); Two linked disacharide pentapeptide and tripeptide murein units (uncrosslinked, middle of chain); L-Methionine; Undecaprenyl diphosphate; Nitrous oxide; NMN; Nitrite; UMP; Nitrate; Nitric oxide; Uridine; Phthiocerol dimycocerosate A (Mtb); Phosphoenolpyruvate; (R)-Pantothenate; Propionate (n-C3:0); O-Phospho-L-serine; Putrescine; Pyruvate; Sulfate; L-Tyrosine; L-Valine; Alpha-D-Ribose 5-phosphate; Spermidine; Thiocyanate; D-Ribose; D-Sorbitol; Sulfite; Sulfur; Thymidine; Thymine; L-Threonine O-3-phosphate; Toluene; Trehalose; Thiosulfate; Undecaprenyl phosphate.
Boundary reactions, extracellular space, both ways: Uracil; Xanthine.
Boundary reactions, cytosol, leaves the system: P-Cresol; 4-Hydroxy-benzyl alcohol; 5'-deoxyribose; Siroheme.